# Pyrimidine metabolism - Streptococcus rubneri
KEGG pathway srun00240
Organism: Streptococcus rubneri (Prokaryotes > Bacteria > Bacilli > Streptococcus)
The steps and any description are KEGG's general ones. This genome's genes are matched to them by orthology.
Class: Metabolism > Nucleotide metabolism

## De novo pyrimidine biosynthesis, glutamine (+ PRPP) => UMP (module M00051, partly present)
(1) L-Glutamine => Carbamoyl phosphate. 2 ATP + L-Glutamine + HCO3- + H2O <=> 2 ADP + Orthophosphate + L-Glutamate + Carbamoyl phosphate (R00575, EC 6.3.5.5). Catalysed by carbamoyl-phosphate synthase large subunit: LPB404_06040; carbamoyl-phosphate synthase small subunit: LPB404_06045.
(2) Carbamoyl phosphate => N-Carbamoyl-L-aspartate. Carbamoyl phosphate + L-Aspartate <=> Orthophosphate + N-Carbamoyl-L-aspartate (R01397, EC 2.1.3.2). Catalysed by aspartate carbamoyltransferase catalytic subunit: LPB404_06050.
(3) N-Carbamoyl-L-aspartate <=> (S)-Dihydroorotate. (S)-Dihydroorotate + H2O <=> N-Carbamoyl-L-aspartate (R01993, EC 3.5.2.3). Catalysed by dihydroorotase: LPB404_05260.
(4) (S)-Dihydroorotate <=> Orotate. (S)-Dihydroorotate + Fumarate <=> Orotate + Succinate (R01867, EC 1.3.98.1). Catalysed by dihydroorotate dehydrogenase (fumarate): LPB404_08920. Alternatively: (S)-Dihydroorotate + NAD+ <=> Orotate + H+ + NADH (R01869, EC 1.3.1.14). Catalysed by dihydroorotate dehydrogenase electron transfer subunit: LPB404_05220; dihydroorotate dehydrogenase (NAD+) catalytic subunit: LPB404_05225.
(5) Orotate + 5-Phospho-alpha-D-ribose 1-diphosphate <=> Orotidine 5'-phosphate. Orotidine 5'-phosphate + Diphosphate <=> Orotate + 5-Phospho-alpha-D-ribose 1-diphosphate (R01870, EC 2.4.2.10). Catalysed by orotate phosphoribosyltransferase: pyrE (LPB404_05235).
(6) Orotidine 5'-phosphate => UMP. Orotidine 5'-phosphate <=> UMP + CO2 (R00965, EC 4.1.1.23). Catalysed by orotidine-5'-phosphate decarboxylase: pyrF (LPB404_05230).

## Pyrimidine deoxyribonucleotide biosynthesis, UDP => dTTP (module M00938, partly present)
(1) UDP => dUDP. dUDP + Thioredoxin disulfide + H2O <=> Thioredoxin + UDP (R02018, EC 1.17.4.1). Catalysed by ribonucleoside-diphosphate reductase alpha chain: nrdE (LPB404_04200); ribonucleoside-diphosphate reductase beta chain: nrdF (LPB404_04195).
(2) dUDP <=> dUTP. Reaction R02331. No gene is listed for this step.
(3) dUTP => dUMP. dUTP + H2O <=> dUMP + Diphosphate (R02100, EC 3.6.1.23). Catalysed by dUTP diphosphatase: LPB404_00050, LPB404_09760.
(4) dUMP => dTMP. dUMP + 5,10-Methylenetetrahydrofolate <=> Dihydrofolate + dTMP (R02101, EC 2.1.1.45). Catalysed by thymidylate synthase: LPB404_05905.
(5) dTMP => dTDP. ATP + dTMP <=> ADP + dTDP (R02094, EC 2.7.4.9). Catalysed by dTMP kinase: tmk (LPB404_08000).
(6) dTDP <=> dTTP. Reaction R02093. No gene is listed for this step.

## Further reactions
* 3-Oxopropanoate => 3-Hydroxypropanoate. 3-Hydroxypropanoate + NADP+ <=> 3-Oxopropanoate + NADPH + H+ (R09289, EC 1.1.1.-). Catalysed by 3-hydroxy acid dehydrogenase / malonic semialdehyde reductase: LPB404_08400.
* UMP <=> UDP. ATP + UMP <=> ADP + UDP (R00158, EC 2.7.4.22). Catalysed by uridylate kinase: pyrH (LPB404_07885).
* Uracil => UMP. UMP + Diphosphate <=> Uracil + 5-Phospho-alpha-D-ribose 1-diphosphate (R00966, EC 2.4.2.9). Catalysed by uracil phosphoribosyltransferase: upp (LPB404_08050); pyrimidine operon attenuation protein / uracil phosphoribosyltransferase: pyrR (LPB404_06055).
* UMP => Uridine. UMP + H2O <=> Uridine + Orthophosphate (R00963, EC 3.1.3.-). Catalysed by pyrimidine 5'-nucleotidase: LPB404_06005.
* Uridine => UMP. ATP + Uridine <=> ADP + UMP (R00964, EC 2.7.1.48). Catalysed by uridine kinase: udk (LPB404_04640).
* Uridine => UMP. UTP + Uridine <=> UDP + UMP (R00967). Catalysed by uridine kinase: udk.
* Uridine => UMP. GTP + Uridine <=> GDP + UMP (R00968, EC 2.7.1.48). Catalysed by uridine kinase: udk.
* Uridine => UMP. ITP + Uridine <=> IDP + UMP (R00970). Catalysed by uridine kinase: udk.
* Uridine <=> Uracil. Uridine + Orthophosphate <=> Uracil + alpha-D-Ribose 1-phosphate (R01876, EC 2.4.2.2). Catalysed by pyrimidine-nucleoside phosphorylase: LPB404_06800.
* Uridine => UMP. dGTP + Uridine <=> dGDP + UMP (R01880). Catalysed by uridine kinase: udk.
* Uridine => UMP. dTTP + Uridine <=> dTDP + UMP (R02097). Catalysed by uridine kinase: udk.
* Uridine => UMP. dCTP + Uridine <=> dCDP + UMP (R02327). Catalysed by uridine kinase: udk.
* Uridine => UMP. dUTP + Uridine <=> dUDP + UMP (R02332). Catalysed by uridine kinase: udk.
* dUMP => dUDP. ATP + dUMP <=> ADP + dUDP (R02098, EC 2.7.4.9). Catalysed by dTMP kinase: tmk.
* dUMP => Deoxyuridine. dUMP + H2O <=> Deoxyuridine + Orthophosphate (R02102, EC 3.1.3.-). Catalysed by pyrimidine 5'-nucleotidase: LPB404_06005.
* Deoxyuridine => dUMP. ATP + Deoxyuridine <=> ADP + dUMP (R02099, EC 2.7.1.21). Catalysed by thymidine kinase: LPB404_05730.
* Deoxyuridine <=> Uracil. Deoxyuridine + Orthophosphate <=> Uracil + 2-Deoxy-D-ribose 1-phosphate (R02484, EC 2.4.2.2). Catalysed by pyrimidine-nucleoside phosphorylase: LPB404_06800.
* dTMP => Thymidine. dTMP + H2O <=> Thymidine + Orthophosphate (R01569, EC 3.1.3.-). Catalysed by pyrimidine 5'-nucleotidase: LPB404_06005.
* Thymidine => dTMP. ATP + Thymidine <=> ADP + dTMP (R01567, EC 2.7.1.21). Catalysed by thymidine kinase: LPB404_05730.
* Thymidine <=> Thymine + 2-Deoxy-D-ribose 1-phosphate. Thymidine + Orthophosphate <=> Thymine + 2-Deoxy-D-ribose 1-phosphate (R01570, EC 2.4.2.2). Catalysed by pyrimidine-nucleoside phosphorylase: LPB404_06800.
* UTP => dUTP. UTP + Formate <=> dUTP + CO2 + H2O (R11635, EC 1.1.98.6). Catalysed by ribonucleoside-triphosphate reductase (formate): nrdD (LPB404_01475).
* Cytosine <=> Cytidine. Cytidine + Orthophosphate <=> Cytosine + alpha-D-Ribose 1-phosphate (R02296, EC 2.4.2.2). Catalysed by pyrimidine-nucleoside phosphorylase: LPB404_06800.
* Cytidine => CMP. ATP + Cytidine <=> ADP + CMP (R00513, EC 2.7.1.48). Catalysed by uridine kinase: udk.
* CMP => Cytidine. CMP + H2O <=> Cytidine + Orthophosphate (R00511, EC 3.1.3.-). Catalysed by pyrimidine 5'-nucleotidase: LPB404_06005.
* Cytidine => CMP. UTP + Cytidine <=> UDP + CMP (R00516). Catalysed by uridine kinase: udk.
* CMP <=> CDP. ATP + CMP <=> ADP + CDP (R00512, EC 2.7.4.25). Catalysed by CMP/dCMP kinase: cmk (LPB404_06610).
* CDP => dCDP. dCDP + Thioredoxin disulfide + H2O <=> Thioredoxin + CDP (R02024, EC 1.17.4.1). Catalysed by ribonucleoside-diphosphate reductase alpha chain: nrdE; ribonucleoside-diphosphate reductase beta chain: nrdF.
* dCMP => dUMP. dCMP + H2O <=> dUMP + Ammonia (R01663, EC 3.5.4.12). Catalysed by dCMP deaminase: LPB404_06590.
* dCMP => Deoxycytidine. dCMP + H2O <=> Deoxycytidine + Orthophosphate (R01664, EC 3.1.3.-). Catalysed by pyrimidine 5'-nucleotidase: LPB404_06005.
* dCMP <=> dCDP. ATP + dCMP <=> ADP + dCDP (R01665, EC 2.7.4.25). Catalysed by CMP/dCMP kinase: cmk.
* Deoxycytidine => Deoxyuridine. Deoxycytidine + H2O <=> Deoxyuridine + Ammonia (R02485, EC 3.5.4.5). Catalysed by cytidine deaminase: LPB404_06790.
* Cytidine => CMP. GTP + Cytidine <=> GDP + CMP (R00517, EC 2.7.1.48). Catalysed by uridine kinase: udk.
* Cytidine => CMP. dATP + Cytidine <=> dADP + CMP (R01548). Catalysed by uridine kinase: udk.
* Cytidine => Uridine. Cytidine + H2O <=> Uridine + Ammonia (R01878, EC 3.5.4.5). Catalysed by cytidine deaminase: LPB404_06790.
* Cytidine => CMP. dGTP + Cytidine <=> dGDP + CMP (R02091). Catalysed by uridine kinase: udk.
* Cytidine => CMP. dCTP + Cytidine <=> dCDP + CMP (R02371). Catalysed by uridine kinase: udk.
* Cytidine => CMP. dUTP + Cytidine <=> dUDP + CMP (R02372). Catalysed by uridine kinase: udk.
* CTP => dCTP. CTP + Formate <=> dCTP + CO2 + H2O (R11636, EC 1.1.98.6). Catalysed by ribonucleoside-triphosphate reductase (formate): nrdD.
* 2',3'-Cyclic UMP => 3'-UMP. 2',3'-Cyclic UMP + H2O <=> 3'-UMP (R03538, EC 3.1.4.16). Catalysed by 2',3'-cyclic-nucleotide 2'-phosphodiesterase / 3'-nucleotidase: LPB404_02185.
* 3'-UMP => Uridine. 3'-UMP + H2O <=> Uridine + Orthophosphate (R01877, EC 3.1.3.6). Catalysed by 2',3'-cyclic-nucleotide 2'-phosphodiesterase / 3'-nucleotidase: LPB404_02185.
* 2',3'-Cyclic CMP => 3'-CMP. 2',3'-Cyclic CMP + H2O <=> 3'-CMP (R03929, EC 3.1.4.16). Catalysed by 2',3'-cyclic-nucleotide 2'-phosphodiesterase / 3'-nucleotidase: LPB404_02185.
* 3'-CMP => Cytidine. 3'-CMP + H2O <=> Cytidine + Orthophosphate (R02370, EC 3.1.3.6). Catalysed by 2',3'-cyclic-nucleotide 2'-phosphodiesterase / 3'-nucleotidase: LPB404_02185.

## Compounds on the reference map, across all species
UDP; DNA; RNA; CMP; CTP; L-Glutamine; UTP; Urea; beta-Alanine; UMP; Uracil; CDP; 5-Phospho-alpha-D-ribose 1-diphosphate; Carbamoyl phosphate; Thymine; Thymidine; 3-Oxopropanoate; dCMP; Orotate; Uridine; (S)-Dihydroorotate; dTDP; dTMP; dUMP; Cytosine; Malonate; 5,6-Dihydrouracil; N-Carbamoyl-L-aspartate; dCTP; dTTP; dUTP; Cytidine; Deoxyuridine; 2-Deoxy-D-ribose 1-phosphate; dCDP; Barbiturate; Deoxycytidine; 3',5'-Cyclic CMP; 3-Hydroxypropanoate; Orotidine 5'-phosphate; Pseudouridine 5'-phosphate; (R)-3-Amino-2-methylpropanoate; dUDP; 3'-UMP; Carbamate; Pseudouridine; Methylmalonate; 2',3'-Cyclic CMP; 2',3'-Cyclic UMP; 5-Methylcytosine; 3-Ureidopropionate; 5-Hydroxymethyldeoxycytidylate; 5-Methylbarbiturate; 3'-CMP; P1,P4-Bis(5'-uridyl) tetraphosphate; 2'-Deoxy-5-hydroxymethylcytidine-5'-diphosphate; 2'-Deoxy-5-hydroxymethylcytidine-5'-triphosphate; 3-Oxo-3-ureidopropanoate; (Z)-3-Ureidoacrylate peracid; (Z)-3-Peroxyaminoacrylate; Aminoacrylate; Ureidoacrylate; 3-Oxo-3-ureidoisobutyrate; (R)-5,6-Dihydrothymine; (R)-3-Ureidoisobutyrate; 3',5'-Cyclic UMP

## Related pathways
* Pentose phosphate pathway; Arginine biosynthesis; Alanine, aspartate and glutamate metabolism; Valine, leucine and isoleucine degradation
